Organism: Rufibacter tibetensis 1351, genome GCF_001310085.1 (Bacteroidota); 1 of 7 orthologous groups of one pathway present.

- DotG, Type IVB secretion/DNA transfer system protein DotG/IcmE, contains pentapeptide repeats (COG1357): DC20_RS09365 (WP_062543593.1, 190 aa)
Not found in this genome: DotC (COG6034), DotD (COG6035), DotE (COG6036), DotF (COG6037), DotH (COG6038), DotN (COG6039)

Pathway or system: Type IVB secretion/DNA transfer system.
